A KEGG organism pathway
Organism: Microbacterium paludicola (Prokaryotes > Bacteria > Actinomycetota > Microbacterium)
Derived from the reference map by orthology, which does not show that the pathway is active here.

Reaction sequence 1
Step 1: L-Glutamate => 4-Aminobutanoate. L-Glutamate <=> 4-Aminobutanoate + CO2 (R00261, EC 4.1.1.15). Catalysed by glutamate decarboxylase: BO218_02945.
Step 2: 4-Aminobutanoate <=> Succinate semialdehyde. 4-Aminobutanoate + 2-Oxoglutarate <=> Succinate semialdehyde + L-Glutamate (R01648, EC 2.6.1.19). Catalysed by 4-aminobutyrate aminotransferase / (S)-3-amino-2-methylpropionate transaminase / 5-aminovalerate transaminase: BO218_06805.
Step 3: Succinate semialdehyde => Succinate. Succinate semialdehyde + NAD+ + H2O <=> Succinate + NADH + H+ (R00713, EC 1.2.1.16). Catalysed by succinate-semialdehyde dehydrogenase / glutarate-semialdehyde dehydrogenase: BO218_06775, BO218_06780. Alternatively: Succinate semialdehyde + NADP+ + H2O <=> Succinate + NADPH + H+ (R00714, EC 1.2.1.16, 1.2.1.79). Catalysed by succinate-semialdehyde dehydrogenase / glutarate-semialdehyde dehydrogenase: BO218_06775, BO218_06780.

Further reactions
* Acetyl-CoA <=> Acetoacetyl-CoA. 2 Acetyl-CoA <=> CoA + Acetoacetyl-CoA (R00238, EC 2.3.1.9). Catalysed by acetyl-CoA C-acetyltransferase: BO218_03960.
* Acetoacetyl-CoA + Acetyl-CoA => (S)-3-Hydroxy-3-methylglutaryl-CoA. (S)-3-Hydroxy-3-methylglutaryl-CoA + CoA <=> Acetyl-CoA + H2O + Acetoacetyl-CoA (R01978, EC 2.3.3.10). Catalysed by hydroxymethylglutaryl-CoA synthase: BO218_02440.
* Succinate <=> Fumarate. Quinone + Succinate <=> Hydroquinone + Fumarate (R02164, EC 1.3.5.1). Catalysed by succinate dehydrogenase flavoprotein subunit: BO218_14760; succinate dehydrogenase iron-sulfur subunit: BO218_14755; succinate dehydrogenase cytochrome b subunit: BO218_14770; succinate dehydrogenase membrane anchor subunit: BO218_14765.
* Pyruvate => Acetyl-CoA. Acetyl-CoA + Formate <=> CoA + Pyruvate (R00212, EC 2.3.1.54). Catalysed by formate C-acetyltransferase: BO218_15765.
* Pyruvate => (S)-2-Acetolactate. (S)-2-Acetolactate + CO2 <=> 2 Pyruvate (R00226, EC 2.2.1.6). Catalysed by acetolactate synthase I/II/III large subunit: BO218_05605, BO218_03935, BO218_07700; acetolactate synthase I/III small subunit: BO218_03930.
* (R)-Acetoin <=> (R,R)-Butane-2,3-diol. (R,R)-Butane-2,3-diol + NAD+ <=> (R)-Acetoin + NADH + H+ (R02946, EC 1.1.1.4). Catalysed by (R,R)-butanediol dehydrogenase / meso-butanediol dehydrogenase / diacetyl reductase: BO218_03840.
* Diacetyl => (R)-Acetoin. (R)-Acetoin + NAD+ <=> Diacetyl + NADH + H+ (R02855, EC 1.1.1.303). Catalysed by (R,R)-butanediol dehydrogenase / meso-butanediol dehydrogenase / diacetyl reductase: BO218_03840.
* Butanal => Butanoyl-CoA. Butanal + CoA + NAD+ <=> Butanoyl-CoA + NADH + H+ (R01172, EC 1.2.1.10). Catalysed by acetaldehyde dehydrogenase / alcohol dehydrogenase: BO218_05460.
* Crotonoyl-CoA <=> (S)-3-Hydroxybutanoyl-CoA. (S)-3-Hydroxybutanoyl-CoA <=> Crotonoyl-CoA + H2O (R03026, EC 4.2.1.17). Catalysed by enoyl-CoA hydratase: BO218_08595.
* (S)-3-Hydroxybutanoyl-CoA <=> Acetoacetyl-CoA. (S)-3-Hydroxybutanoyl-CoA + NADP+ <=> Acetoacetyl-CoA + NADPH + H+ (R01976, EC 1.1.1.157). Catalysed by 3-hydroxybutyryl-CoA dehydrogenase: BO218_09900.
* meso-2,3-Butanediol <=> (S)-Acetoin. meso-2,3-Butanediol + NAD+ <=> (S)-Acetoin + NADH + H+ (R10504, EC 1.1.1.-). Catalysed by (R,R)-butanediol dehydrogenase / meso-butanediol dehydrogenase / diacetyl reductase: BO218_03840.

This pathway is Butanoate metabolism - Microbacterium paludicola.
KEGG pathway mpal00650
Class: Metabolism > Carbohydrate metabolism

Modules complete in this genome
* GABA (gamma-Aminobutyrate) shunt (M00027)
